AGORA2 Megamonas hypermegale ART12 1: Pyruvate metabolism
Organism: Megamonas hypermegale ART12 1
15 reactions and 35 genes.
Reactions are grouped by the subsystem they have in other AGORA2 strains.

1. alcohol dehydrogenase (glycerol) (ALCD19), EC 1.1.1.1
   D-Glyceraldehyde + H+ + NADH ⇌ Glycerol + NAD+  (cytoplasm)
   Genes: 657316.3.peg.406
   MetaNetX MNXR68334

2. alcohol dehydrogenase (butanol) (ALCD4), EC 1.1.1.-
   butanol + NAD+ ⇌ Butanal + H+ + NADH  (cytoplasm)
   Genes: 657316.3.peg.574 and 657316.3.peg.575
   MetaNetX MNXR15352

3. Dihydroxyacetone phosphotransferase (DHAPT), EC 2.7.1.121
   glycerone + Phosphoenolpyruvate → Dihydroxyacetone phosphate + Pyruvate  (cytoplasm)
   Genes: 657316.3.peg.2040 or 657316.3.peg.213 or 657316.3.peg.213 or 657316.3.peg.2343 or 657316.3.peg.2343 or 657316.3.peg.2667 or 657316.3.peg.2667 or 657316.3.peg.345
   MetaNetX MNXR1539

4. Methylglyoxal Synthase (MGSA), EC 4.2.3.3
   Dihydroxyacetone phosphate → methylglyoxal + phosphate  (cytoplasm)
   Genes: 657316.3.peg.652
   Rhea 17940; KEGG R01016; MetaNetX MNXR101551

5. Lactoylglutathione Lyase (LGTHL), EC 4.4.1.5
   Reduced glutathione + methylglyoxal → (R)-S-lactoylglutathionate(1-)  (cytoplasm)
   Genes: 657316.3.peg.250
   Rhea 19072; KEGG R02530; MetaNetX MNXR100355

6. Hydroxyacylglutathione Hydrolase (GLYOX), EC 3.1.2.6
   H2O + (R)-S-lactoylglutathionate(1-) → Reduced glutathione + H+ + D-lactate  (cytoplasm)
   Genes: 657316.3.peg.602
   Rhea 25248; KEGG R01736; MetaNetX MNXR100353

7. pyruvate formate lyase (PFL), EC 2.3.1.54
   CoA + Pyruvate → Acetyl-CoA + Formate  (cytoplasm)
   Genes: (657316.3.peg.1244 and 657316.3.peg.1245 and 657316.3.peg.1246 and 657316.3.peg.1247 and 657316.3.peg.1248 and 657316.3.peg.1249 and 657316.3.peg.1250 and 657316.3.peg.1251 and 657316.3.peg.1252) or (657316.3.peg.1655 and 657316.3.peg.1657 and 657316.3.peg.1658 and 657316.3.peg.1659 and 657316.3.peg.1660 and 657316.3.peg.1661)
   MetaNetX MNXR4175

8. Acetyl-CoA:carbon-dioxide ligase (ADP-forming) (ACCOACL), EC 6.4.1.2
   Acetyl-CoA + Carboxybiotin-carboxyl-carrier protein → Holocarboxylase (biotin covalent bound to Lys residue of apoC) + Malonyl-CoA  (cytoplasm)
   Genes: 657316.3.peg.513
   MetaNetX MNXR48676

9. Pyruvate-flavodoxin oxidoreductase (EC 1.2.7.-) (POR4), EC 1.2.7.1
   Acetyl-CoA + CO2 + Reduced ferredoxin ⇌ CoA + Oxidized ferredoxin + H+ + Pyruvate  (cytoplasm)
   Genes: 657316.3.peg.1125 and 657316.3.peg.1126 and 657316.3.peg.1127
   MetaNetX MNXR84837

10. phosphotransacetylase (PTAr), EC 2.3.1.8
   Acetyl-CoA + phosphate ⇌ Acetyl phosphate + CoA  (cytoplasm)
   MetaNetX MNXR4502

11. acetate kinase (ACKr), EC 2.7.2.1
   Acetate + ATP ⇌ Acetyl phosphate + ADP  (cytoplasm)
   MetaNetX MNXR390

12. acylphosphatase (2) (ACYP_2), EC 3.6.1.7
   Acetyl phosphate + H2O → Acetate + H+ + phosphate  (cytoplasm)
   Genes: 657316.3.peg.753
   MetaNetX MNXR461

13. L-Lactate dehydrogenase, irreversible (L_LACD)
   2 Ferricytochrome c + L-lactate → 2 Ferrocytochrome C + 2 H+ + Pyruvate  (cytoplasm)
   Genes: (657316.3.peg.1587 and 657316.3.peg.1588) or 657316.3.peg.2028 or 657316.3.peg.907

14. L-Lactate dehydrogenase (ubiquinone) (L_LACD2), EC 1.1.2.3
   L-lactate + Ubiquinone-8 → Pyruvate + Ubiquinol-8  (cytoplasm)
   Genes: (657316.3.peg.1587 and 657316.3.peg.1588) or 657316.3.peg.2028 or 657316.3.peg.907
   MetaNetX MNXR55668

15. L-Lactate dehydrogenase (menaquinone) (L_LACD3), EC 1.1.2.3
   L-lactate + Menaquinone 8 → Menaquinol 8 + Pyruvate  (cytoplasm)
   Genes: (657316.3.peg.1587 and 657316.3.peg.1588) or 657316.3.peg.2028 or 657316.3.peg.907
   MetaNetX MNXR69304

Genes: 657316.3.peg.513, 657316.3.peg.753, 657316.3.peg.406, 657316.3.peg.574, 657316.3.peg.575, 657316.3.peg.2040, 657316.3.peg.213, 657316.3.peg.2343, 657316.3.peg.2667, 657316.3.peg.345, 657316.3.peg.602, 657316.3.peg.250, 657316.3.peg.1587, 657316.3.peg.1588, 657316.3.peg.2028, 657316.3.peg.907, 657316.3.peg.652, 657316.3.peg.1244, 657316.3.peg.1245, 657316.3.peg.1246, 657316.3.peg.1247, 657316.3.peg.1248, 657316.3.peg.1249, 657316.3.peg.1250, 657316.3.peg.1251, 657316.3.peg.1252, 657316.3.peg.1655, 657316.3.peg.1657, 657316.3.peg.1658, 657316.3.peg.1659, 657316.3.peg.1660, 657316.3.peg.1661, 657316.3.peg.1125, 657316.3.peg.1126, 657316.3.peg.1127